Organism: Dysosmobacter welbionis J115, genome GCF_005121165.3 (Clostridia); 8 of 11 orthologous groups of one pathway present.

- IlvA, Threonine deaminase (COG1171; EC 4.3.1.19): EIO64_RS06770 (WP_036629692.1, 397 aa), EIO64_RS15160 (WP_119310724.1, 404 aa), EIO64_RS15850 (WP_025543716.1, 324 aa)
- IlvC, Ketol-acid reductoisomerase (COG0059; EC 1.1.1.86): EIO64_RS09830 (WP_025544393.1, 339 aa)
- IlvD, Dihydroxyacid dehydratase (COG0129; EC 4.2.1.9): EIO64_RS08770 (WP_119311723.1, 554 aa), EIO64_RS09825 (WP_021748972.1, 552 aa)
- LeuA, Isopropylmalate synthase (COG0119; EC 2.3.3.13): EIO64_RS04685 (WP_158629700.1, 304 aa), EIO64_RS04700 (WP_119311485.1, 304 aa)
- LeuC, 3-isopropylmalate dehydratase large subunit (COG0065; EC 4.2.1.33): EIO64_RS03795 (WP_021747636.1, 419 aa), EIO64_RS04640 (WP_136890876.1, 366 aa), EIO64_RS04650 (WP_249390892.1, 423 aa)
- LeuD, 3-isopropylmalate dehydratase small subunit (COG0066; EC 4.2.1.33): EIO64_RS03790 (WP_021747635.1, 161 aa)
- IlvE, Branched-chain amino acid aminotransferase (COG0115; EC 2.6.1.42): EIO64_RS11175 (WP_021748018.1, 358 aa)
- AspB, Alanine aminotransferase (COG0436; EC 2.6.1.2): EIO64_RS06650 (WP_021748166.1, 387 aa), EIO64_RS09045 (WP_119311756.1, 411 aa), EIO64_RS09870 (WP_136891274.1, 393 aa), EIO64_RS14930 (WP_249390917.1, 308 aa), EIO64_RS14935 (WP_249390926.1, 92 aa), EIO64_RS16205 (WP_036629202.1, 398 aa)
Not found in this genome: IlvB (COG0028), IlvH (COG0440), TyrB (COG1448)

Pathway or system: Isoleucine, leucine, valine biosynthesis.
